Pathway: Sphingolipid metabolism - Paenibacillus tundrae
KEGG pathway ptun00600
Organism: Paenibacillus tundrae (Prokaryotes > Bacteria > Bacilli > Paenibacillus)
Genes are placed on KEGG's reference pathway by orthology. The organism may not use every step.
Only part of this genome's gene assignments is listed here.
Class: Metabolism > Lipid metabolism

Reactions:
  Lactosylceramide => Glucosylceramide. Lactosylceramide + H2O <=> Glucosylceramide + D-Galactose (R03355, EC 3.2.1.23). Catalysed by beta-galactosidase: V6W81_04665.
